Non-phosphorylated Entner-Doudoroff pathway in Solibaculum mannosilyticum 12CBH8

Genome GCF_015140235.1 (Clostridia); 1 of 11 orthologous groups present.

- Gdh, Glucose 1-dehydrogenase (COG1063; EC 1.1.1.47): C12CBH8_RS02410 (WP_090265954.1, 351 aa)
  (1) D-glucose + NADP(+) = D-glucono-1,5-lactone + NADPH + H(+). (2) D-glucose + NAD(+) = D-glucono-1,5-lactone + NADH + H(+)
Not found in this genome: Gld (COG2303), Gnl (COG3386), GntK (COG3265), GntF (COG1070), Gad (COG4948), CutA (COG1529), CutB (COG1319), CutC (COG2080), GckA (COG2379), GarK (COG1929)
